NAD Metabolism in Pseudoruegeria marinistellae SF 16
Subsystem of EMBL GEMs Pseudoruegeria marinistellae SF 16, a genome-scale metabolic model of Pseudoruegeria marinistellae SF 16. It holds 5 reactions and 4 genes.
The model file names no subsystems; reactions are grouped by the subsystem or pathway that their identifiers have in BiGG, VMH, KEGG or MetaCyc, so a group may be only a fragment of its pathway.

- ATP + Deamino-NAD+ + L-Glutamine + H2O → AMP + L-Glutamate + H+ + NAD+ + Diphosphate in the cytosol. Nicotinate-mononucleotide adenylyltransferase (EC 6.3.5.1), encoded by WP_068115510.1.
- H2O + NMN → Phosphate + N Ribosylnicotinamide C11H15N2O5 in the cytosol. Nicotinamide ribonucleotide phosphohydrolase (EC 3.1.3.5), encoded by WP_068113112.1 or WP_068116039.1.
- Phosphate + N Ribosylnicotinamide C11H15N2O5 ⇌ H+ + Nicotinamide + Alpha-D-Ribose 1-phosphate in the cytosol. Purine nucleoside phosphorylase (EC 2.4.2.1), encoded by WP_068109709.1.
- ATP + Nicotinate D-ribonucleoside → ADP + H+ + Nicotinate D-ribonucleotide in the cytosol. Nicotinate D-ribonucleotide synthase (ATP) (EC 2.7.1.173), encoded by WP_068113112.1 or WP_068116039.1.
- H2O + Nicotinate D-ribonucleotide → Phosphate + Nicotinate D-ribonucleoside in the cytosol. 5'-nucleotidase (EC 3.1.3.5), no gene assigned.

Genes: WP_068115510.1, WP_068113112.1, WP_068116039.1, WP_068109709.1